Hexose metabolism in Labeo rohita

Class: Carbohydrate metabolism. Proteins placed by automatic annotation (unreviewed entries).

Member: aldose 1-epimerase (EC 5.1.3.3). Genes: ROHU_021917 (A0A498N834)
  alpha-D-glucose = beta-D-glucose [RHEA:10264]
  alpha-D-galactose = beta-D-galactose [RHEA:28675]
Member: hexokinase (EC 2.7.1.1); glucokinase (EC 2.7.1.2). Genes: ROHU_019798 (A0A498N0I6)
  D-glucose + ATP = D-glucose 6-phosphate + ADP + H(+) [RHEA:17825]
  a D-hexose + ATP = a D-hexose 6-phosphate + ADP + H(+) [RHEA:22740]
Member: hexokinase (EC 2.7.1.1); glucokinase (EC 2.7.1.2). Genes: ROHU_019799 (A0A498N424)
  D-glucose + ATP = D-glucose 6-phosphate + ADP + H(+) [RHEA:17825]
  a D-hexose + ATP = a D-hexose 6-phosphate + ADP + H(+) [RHEA:22740]
  D-fructose + ATP = D-fructose 6-phosphate + ADP + H(+) [RHEA:16125]
Member: hexokinase (EC 2.7.1.1); glucokinase (EC 2.7.1.2). Genes: ROHU_028830 (A0A498LEU4)
  D-glucose + ATP = D-glucose 6-phosphate + ADP + H(+) [RHEA:17825]
  a D-hexose + ATP = a D-hexose 6-phosphate + ADP + H(+) [RHEA:22740]
  D-fructose + ATP = D-fructose 6-phosphate + ADP + H(+) [RHEA:16125]
  D-mannose + ATP = D-mannose 6-phosphate + ADP + H(+) [RHEA:11028]
